EMBL GEMs Streptomyces virginiae NRRL ISP 5094: Methionine Metabolism
Organism: Streptomyces virginiae NRRL ISP 5094
19 reactions and 15 genes.
The model file names no subsystems; reactions are grouped by the subsystem or pathway that their identifiers have in BiGG, VMH, KEGG or MetaCyc, so a group may be only a fragment of its pathway.

reaction | equation | compartment | EC | gene rule | PMID
Homoserine O trans acetylase | Acetyl-CoA + L-Homoserine <=> CoA + O Acetyl L homoserine | cytosol | 2.3.1.31 | WP_051784920.1 | -
O acetylhomoserine  thiol  lyase | Hydrogen sulfide + O Acetyl L homoserine => Acetate + H+ + L-Homocysteine | cytosol | 2.5.1.49 | WP_030817033.1 | -
Adenosylhomocysteinase | S-Adenosyl-L-homocysteine + H2O <=> Adenosine + L-Homocysteine | cytosol | 3.3.1.1 | WP_030834139.1 | -
Cystathionine beta synthase | L-Homocysteine + L-Serine => L-Cystathionine + H2O | cytosol | 4.2.1.22 | WP_030898231.1 | -
Cystathionine g lyase | L-Cystathionine + H2O => 2-Oxobutanoate + L-Cysteine + Ammonium | cytosol | 4.4.1.1 | WP_030817033.1 | -
Metb1 | L-Cysteine + O Acetyl L homoserine => Acetate + L-Cystathionine + H+ | cytosol | 2.5.1.48 | WP_030817033.1 | -
Cystathionine b-lyase | L-Cystathionine + H2O => L-Homocysteine + Ammonium + Pyruvate | cytosol | 4.4.1.8 | WP_030817033.1 | -
Homocysteine S-methyltransferase | S-Adenosyl-L-methionine + L-Homocysteine => S-Adenosyl-L-homocysteine + H+ + L-Methionine | cytosol | 2.1.1.10 | WP_030833481.1 or WP_030897200.1 | -
Cytosine 5 methyltransferase | S-Adenosyl-L-methionine + Cytosine <=> S-Adenosyl-L-homocysteine + H+ + 5-Methylcytosine | cytosol | 2.1.1.37 | - | -
Methionine adenosyltransferase | ATP + H2O + L-Methionine => S-Adenosyl-L-methionine + Phosphate + Diphosphate | cytosol | 2.5.1.6 | metK [WP_030656249_1] or WP_030894303.1 | -
Methionine oxidation (spontaneous) | Hydrogen peroxide + L-Methionine => H2O + L-Methionine Sulfoxide | cytosol | - | none (spontaneous) | -
L-methionine-S-oxide reductase | L-Methionine Sulfoxide + Reduced thioredoxin => H2O + L-Methionine + Oxidized thioredoxin | cytosol | 1.8.4.14 | (WP_030817070.1 and WP_030822982.1) or (WP_030821028.1 and WP_030822982.1) or (WP_030821078.1 and WP_030822982.1) | -
Methionine oxidation 2 (spontaneous) | Hydrogen peroxide + L-Methionine => H2O + L-methionine-R-sulfoxide | cytosol | - | none (spontaneous) | -
L-methionine-R-sulfoxide reductase | L-methionine-R-sulfoxide + Reduced thioredoxin => H2O + L-Methionine + Oxidized thioredoxin | cytosol | 1.8.4.14 | msrB [WP_030651645_1] | -
Methionine synthase | 5-Methyltetrahydrofolate + L-Homocysteine => H+ + L-Methionine + 5,6,7,8-Tetrahydrofolate | cytosol | 2.1.1.13 | WP_030833345.1 or WP_078906047.1 | -
O-succinylhomoserine lyase (L-cysteine) | L-Cysteine + O-Succinyl-L-homoserine => L-Cystathionine + H+ + Succinate | cytosol | 2.5.1.48 | WP_030817033.1 | -
Homoserine O-succinyltransferase | L-Homoserine + Succinyl-CoA => CoA + O-Succinyl-L-homoserine | cytosol | 2.3.1.46 | WP_051784920.1 | -
O-succinylhomoserine lyase (H2S) | Hydrogen sulfide + O-Succinyl-L-homoserine => H+ + L-Homocysteine + Succinate | cytosol | 2.5.1.48 | WP_030817033.1 | -
O succinylhomoserine lyase  elimination   reversible | H2O + O-Succinyl-L-homoserine => 2-Oxobutanoate + H+ + Ammonium + Succinate | cytosol | 4.2.99.9 | WP_030817033.1 | -

Genes: WP_030834139.1, WP_030817033.1, WP_030898231.1, WP_030833481.1, WP_030897200.1, WP_051784920.1, metK, WP_030894303.1, WP_030833345.1, WP_078906047.1, WP_030817070.1, WP_030822982.1, WP_030821028.1, WP_030821078.1, msrB